Organism: Micromonospora marina. Proteins placed by automatic annotation (unreviewed entries).

Sub-pathway: 7,8-dihydroneopterin triphosphate from GTP
Step 1 of 1: GTP cyclohydrolase I (EC 3.5.4.16). Genes: folE (GA0070215_11536, A0A1C4Z7Q6)
  GTP + H2O = 7,8-dihydroneopterin 3'-triphosphate + formate + H(+) [RHEA:17473]

Pathway: 7,8-dihydroneopterin triphosphate biosynthesis (cofactor biosynthesis) in Micromonospora marina.
